Motor proteins - Bombus vancouverensis nearcticus
KEGG pathway bvan04814
Organism: Bombus vancouverensis nearcticus (Eukaryotes > Animals > Insects > Hymenoptera)
The steps and any description are KEGG's general ones. This genome's genes are matched to them by orthology.
Class: Cellular Processes > Cell motility

## Genes
- Dhc64C (117155135): dynein heavy chain, cytoplasmic isoform X1 [K10413]
- btv (117166655): cytoplasmic dynein 2 heavy chain 1 [K10414]
- sw (117163712): cytoplasmic dynein 1 intermediate chain-like isoform X1 [K10415]
- Dlic (117153902): cytoplasmic dynein 1 light intermediate chain 2 isoform X1 [K10416]
- 117158920: cytoplasmic dynein 2 light intermediate chain 1 [K10417]
- 117161104: dynein light chain 2, cytoplasmic [K10418]
- robl (117159630): dynein light chain roadblock-type 2 [K10419]
- Dlc90F (117163523): dynein light chain Tctex-type [K10420]
- Dhc16F (117153247): dynein heavy chain 6, axonemal [K10408]
- Dhc36C (117156833): dynein heavy chain 7, axonemal [K10408]
- kl-2 (117157240): dynein heavy chain 2, axonemal [K10408]
- Dhc1 (117157904): dynein heavy chain 5, axonemal isoform X1 [K10408]
- 117158203: dynein heavy chain 7, axonemal-like isoform X1 [K10408]
- 117158936: LOW QUALITY PROTEIN: dynein heavy chain 10, axonemal-like [K10408]
- Dnah3 (117161378): dynein heavy chain 3, axonemal [K10408]
- 117162255: dynein heavy chain 1, axonemal-like [K10408]
- 117162368: dynein heavy chain 7, axonemal-like isoform X1 [K10408]
- kl-3 (117164437): dynein heavy chain 8, axonemal [K10408]
- Dhc93AB (117164536): dynein beta chain, ciliary [K10408]
- Dhc62B (117166722): dynein heavy chain 12, axonemal [K10408]
- 117159259: dynein intermediate chain 2, ciliary [K10409]
- 117159687: dynein intermediate chain 2, axonemal isoform X1 [K11143]
- 117165017: dynein intermediate chain 3, ciliary-like [K11143]
- 117154751: WD repeat-containing protein 63-like [K24722]
- 117159480: WD repeat-containing protein 63-like [K24722]
- 117153889: WD repeat-containing protein 78 [K24723]
- Dnali1 (117162794): axonemal dynein light intermediate polypeptide 1 [K10410]
- 117159444: dynein light chain 1, axonemal-like [K10411]
- 117164786: dynein light chain 1, axonemal-like [K10411]
- 117156350: dynein light chain 4, axonemal-like isoform X1 [K10412]
- 117161951: dynein light chain 4, axonemal-like [K10412]
- DCTN1-p150 (117166385): dynactin subunit 1 isoform X1 [K04648]
- DCTN2-p50 (117165803): dynactin subunit 2 [K10424]
- 117158903: uncharacterized protein LOC117158903 [K10425]
- DCTN4-p62 (117162730): dynactin subunit 4 isoform X1 [K10426]
- 117153147: dynactin subunit 5 [K10427]
- DCTN6-p27 (117164255): dynactin subunit 6 isoform X1 [K10428]
- Arp1 (117164435): actin-related protein 1 isoform X1 [K16575]
- Arp10 (117156687): actin-related protein 10 [K16576]
- cpa (117159347): F-actin-capping protein subunit alpha [K10364]
- cpb (117156183): F-actin-capping protein subunit beta isoform X1 [K10365]
- 117157580: bicaudal D-related protein homolog [K16756]
- hook (117157199): protein Hook homolog 3-like isoform X1 [K16536]
- 117157285: tubulin alpha-1 chain-like [K07374]
- 117157456: tubulin alpha-1C chain-like isoform X1 [K07374]
- 117158278: tubulin alpha-1 chain [K07374]
- 117163282: tubulin alpha-1 chain-like [K07374]
- 117166254: tubulin alpha chain-like isoform X1 [K07374]
- 117166334: tubulin alpha-1 chain-like [K07374]
- 117166439: tubulin alpha chain-like isoform X1 [K07374]
- 117156542: tubulin beta-1 chain [K07375]
- 117158109: tubulin beta chain-like isoform X1 [K07375]
- 117158119: tubulin beta chain-like [K07375]
- 117157020: tubulin gamma-2 chain [K10389]
- 117153535: tubulin delta chain-like [K10390]
- 117161077: tubulin epsilon chain-like [K10391]
- Khc (117156801): kinesin heavy chain [K10396; EC 5.6.1.3]
- Klc (117158772): kinesin light chain isoform X1 [K10407]
- Klp64D (117157993): kinesin-like protein KIF3A [K10394]
- Klp68D (117154861): kinesin-like protein KIF3B [K20196]
- Kap3 (117163326): kinesin-associated protein 3 isoform X1 [K25388]
- 117159937: osmotic avoidance abnormal protein 3-like isoform X1 [K20198]
- unc-104 (117156873): kinesin-like protein unc-104 isoform X1 [K10392]
- 117154499: YLP motif-containing protein 1-like [K17914]
- 117158988: kinesin-like protein KIF13A isoform X1 [K17914]
- neb (117163101): kinesin-like protein KIF14 isoform X1 [K17915]
- 117154490: kinesin-related protein 4-like isoform X1 [K17916]
- Klp98A (117159359): kinesin-like protein Klp98A [K17916]
- Klp3A (117163406): chromosome-associated kinesin KIF4 [K10395]
- Klp31E (117157514): kinesin-like protein KIF21A isoform X1 [K24185]
- 117155730: kinesin-like protein Klp61F [K10398]
- 117166756: kinesin-like protein Klp61F isoform X1 [K10398]
- 117157709: kinesin-like protein KIF20A [K10402]
- 117154950: kinesin-like protein KIF23 isoform X1 [K17387]
- 117155527: kinesin-like protein KIF23 [K17387]
- 117159214: centromere-associated protein E-like [K11498]
- 117159241: kinesin-like protein KIN-7I isoform X1 [K11498]
- 117153423: kinesin-like protein KIF18A [K10401]
- 117163591: kinesin-like protein KIF6 [K10397]
- 117164512: kinesin-like protein KIF9 [K10397]
- 117153750: uncharacterized protein LOC117153750 [K10404]
- 117154233: kinesin-like protein KIF12 isoform X1 [K10399]
- Klp10A (117153142): kinesin-like protein KIF2A isoform X1 [K10393]
- 117165117: protein claret segregational-like [K10405; EC 5.6.1.4]
- Myo61F (117154229): unconventional myosin IC isoform X1 [K10356]
- 117156422: unconventional myosin-Ie-like isoform X1 [K10356]
- Myo31DF (117158416): unconventional myosin ID [K10356]
- 117160918: unconventional myosin-XIX-like isoform X1 [K10356]
- ninaC (117153438): neither inactivation nor afterpotential protein
